A KEGG organism pathway
Organism: Clostridium hylemonae (Prokaryotes > Bacteria > Clostridia > Lachnoclostridium)
Projected from a reference pathway through KEGG orthologs, so not all of it need apply to this organism.

Reactions:
alpha-D-Ribose 1,2-cyclic phosphate 5-phosphate => D-Ribose 2,5-bisphosphate. alpha-D-Ribose 1,2-cyclic phosphate 5-phosphate + H2O <=> D-Ribose 2,5-bisphosphate (R10972, EC 3.1.4.57). Catalysed by phosphoribosyl 1,2-cyclic phosphate 1,2-diphosphodiesterase: CE91St63_31710.
D-Ribose 2,5-bisphosphate => D-Ribose 5-phosphate. D-Ribose 2,5-bisphosphate + H2O <=> D-Ribose 5-phosphate + Orthophosphate (R10973, EC 3.1.4.57). Catalysed by phosphoribosyl 1,2-cyclic phosphate 1,2-diphosphodiesterase: CE91St63_31710.

Name of this pathway: Phosphonate and phosphinate metabolism - Clostridium hylemonae
KEGG pathway chyl00440
Class: Metabolism > Metabolism of other amino acids

Natural products containing carbon-phosphorous bonds, so-called C-P compounds, are derivatives of phosphonate and phosphinate with substitution of alkyl group for hydrogen of phosphorus-hydrogen bonds. C-P compounds have been found in many organisms, but only protists and bacteria, mostly Actinobacteria, have biosynthetic capacity. A common reaction in the biosynthetic pathway is C-P bond forming reaction from phosphoenolpyruvate (PEP) to phosphonopyruvate (PnPy) catalyzed by PEP phosphomutase. 2-Aminoethylphosphonate (AEP) is the most abundant C-P compound in the natural world. AEP derivatives include phosphonoprotein, phosphonoglycan, and phosphonolipid. Other known C-P compounds are bioactive substances used in medicine (antibiotics) and agriculture (herbicide) such as fosfomycin, FR-33289, rhizocticin, and bialaphos.
